MapMan bin: RNA processing > RNA surveillance > mRNA deadenylation-dependent decay > mRNA deadenylation > CCR4-NOT complex > scaffold component NOT1
Species: Lotus japonicus
Database: MapMan bin assignment (PLAZA 5.0)
Identifier: 16.4.2.1.2.3
Parent bin: RNA processing > RNA surveillance > mRNA deadenylation-dependent decay > mRNA deadenylation > CCR4-NOT complex

Genes assigned to this bin (1):
- Lj3g0005567
